5-phospho-alpha-D-ribose 1-diphosphate biosynthesis in Scleropages formosus

Class: Metabolic intermediate biosynthesis. Proteins placed by automatic annotation (unreviewed entries).

Other members. Genes: LOC108934465 (A0A8C9QWX8), prps1b (A0A8C9RDV9)
